DTTP biosynthesis in Marinobacter antarcticus

Class: Pyrimidine metabolism. Proteins placed by automatic annotation (unreviewed entries).

Member: thymidylate synthase (EC 2.1.1.45). Genes: thyA (SAMN05216369_2886, A0A1M6UT70)
  dUMP + (6R)-5,10-methylene-5,6,7,8-tetrahydrofolate = 7,8-dihydrofolate + dTMP [RHEA:12104]
